Polypeptide chain elongation in Fomitopsis schrenkii

Class: Protein biosynthesis. Proteins placed by automatic annotation (unreviewed entries).

Member. Genes: FOMPIDRAFT_1023896 (S8E9U9)
  ATP + H2O = ADP + phosphate + H(+) [RHEA:13065]
Other members. Genes: MEF1 (FOMPIDRAFT_161805, S8FEC3)
